Organism: Actinomadura decatromicini. Proteins placed by automatic annotation (unreviewed entries).

Sub-pathway: sirohydrochlorin from precorrin-2
Step 1 of 1: precorrin-2 dehydrogenase (EC 1.3.1.76). Genes: cobA (FXF68_00705, A0A5D3FWC1)
  precorrin-2 + NAD(+) = sirohydrochlorin + NADH + 2 H(+) [RHEA:15613]

Pathway: siroheme biosynthesis (porphyrin-containing compound metabolism) in Actinomadura decatromicini.
